EMBL GEMs Nocardia pneumoniae NBRC 100136: Energy Metabolism
Organism: Nocardia pneumoniae NBRC 100136
4 reactions and 4 genes.
The model file names no subsystems; reactions are grouped by the subsystem or pathway that their identifiers have in BiGG, VMH, KEGG or MetaCyc, so a group may be only a fragment of its pathway.

- 3 H+ [cytosol] + NADH [cytosol] + Ubiquinone [cytosol] => NAD+ [cytosol] + 2 H+ [extracellular space] + Ubiquinol [cytosol]. NADH dehydrogenase, encoded by WP_051023380.1.
- FADH2 + Ubiquinone => FAD + Ubiquinol in the cytosol. Succinate dehydrogenase cytochrome b, encoded by WP_083889715.1.
- NADH + 2 Rubredoxin oxidized => H+ + NAD+ + 2 Rubredoxin reduced in the cytosol. Rubredoxin oxidoreductase, encoded by WP_040778906.1 and WP_040781852.1.
- 4 H+ + O2 + 4 Rubredoxin reduced => 2 H2O + 4 Rubredoxin oxidized in the cytosol. Rubredoxin oxygen reductase, no gene assigned.

Genes: WP_051023380.1, WP_040778906.1, WP_040781852.1, WP_083889715.1